gene00971-v1.0-hybrid targets
Fragaria vesca, PlantRegMap

Method: promoter scan with the factor's binding motif, no further support

Genes with the motif in their promoter (385):
gene11851-v1.0-hybrid, gene00097-v1.0-hybrid, gene22847-v1.0-hybrid, gene20821-v1.0-hybrid, gene14350-v1.0-hybrid, gene27277-v1.0-hybrid, gene26141-v1.0-hybrid, gene03795-v1.0-hybrid, gene24657-v1.0-hybrid, gene25838-v1.0-hybrid, gene22654-v1.0-hybrid, gene21845-v1.0-hybrid, gene00859-v1.0-hybrid, gene27751-v1.0-hybrid, gene12899-v1.0-hybrid, gene10719-v1.0-hybrid, gene06290-v1.0-hybrid, gene20068-v1.0-hybrid, gene26354-v1.0-hybrid, gene17432-v1.0-hybrid, gene22435-v1.0-hybrid, gene11446-v1.0-hybrid, gene30435-v1.0-hybrid, gene20185-v1.0-hybrid, gene22797-v1.0-hybrid,
gene28279-v1.0-hybrid, gene06520-v1.0-hybrid, gene20820-v1.0-hybrid, gene24783-v1.0-hybrid, gene16153-v1.0-hybrid, gene11334-v1.0-hybrid, gene01837-v1.0-hybrid, gene07467-v1.0-hybrid, gene18239-v1.0-hybrid, gene30302-v1.0-hybrid, gene34364-v1.0-hybrid, gene27096-v1.0-hybrid, gene18385-v1.0-hybrid, gene11733-v1.0-hybrid, gene03805-v1.0-hybrid, gene12556-v1.0-hybrid, gene16486-v1.0-hybrid, gene11158-v1.0-hybrid, gene22422-v1.0-hybrid, gene11157-v1.0-hybrid, gene01506-v1.0-hybrid, gene32195-v1.0-hybrid, gene27065-v1.0-hybrid, gene20079-v1.0-hybrid, gene20087-v1.0-hybrid,
gene23758-v1.0-hybrid, gene05007-v1.0-hybrid, gene26191-v1.0-hybrid, gene10958-v1.0-hybrid, gene02655-v1.0-hybrid, gene30760-v1.0-hybrid, gene18542-v1.0-hybrid, gene24778-v1.0-hybrid, gene01646-v1.0-hybrid, gene25170-v1.0-hybrid, gene20216-v1.0-hybrid, gene27939-v1.0-hybrid, gene22205-v1.0-hybrid, gene25265-v1.0-hybrid, gene06630-v1.0-hybrid, gene34082-v1.0-hybrid, gene12731-v1.0-hybrid, gene29316-v1.0-hybrid, gene02520-v1.0-hybrid, gene16931-v1.0-hybrid, gene18512-v1.0-hybrid, gene00237-v1.0-hybrid, gene32414-v1.0-hybrid, gene01084-v1.0-hybrid, gene05439-v1.0-hybrid,
gene14916-v1.0-hybrid, gene09081-v1.0-hybrid, gene22421-v1.0-hybrid, gene31307-v1.0-hybrid, gene21908-v1.0-hybrid, gene24877-v1.0-hybrid, gene17152-v1.0-hybrid, gene24456-v1.0-hybrid, gene00170-v1.0-hybrid, gene14234-v1.0-hybrid, gene08913-v1.0-hybrid, gene08371-v1.0-hybrid, gene34102-v1.0-hybrid, gene01836-v1.0-hybrid, gene10654-v1.0-hybrid, gene18970-v1.0-hybrid, gene05405-v1.0-hybrid, gene16152-v1.0-hybrid, gene26535-v1.0-hybrid, gene08695-v1.0-hybrid, gene23360-v1.0-hybrid, gene11822-v1.0-hybrid, gene20775-v1.0-hybrid, gene09600-v1.0-hybrid, gene14911-v1.0-hybrid,
gene01853-v1.0-hybrid, gene32554-v1.0-hybrid, gene26831-v1.0-hybrid, gene08280-v1.0-hybrid, gene12859-v1.0-hybrid, gene19095-v1.0-hybrid, gene25547-v1.0-hybrid, gene31368-v1.0-hybrid, gene20030-v1.0-hybrid, gene11867-v1.0-hybrid, gene09938-v1.0-hybrid, gene11662-v1.0-hybrid, gene04303-v1.0-hybrid, gene25638-v1.0-hybrid, gene12183-v1.0-hybrid, gene26528-v1.0-hybrid, gene07053-v1.0-hybrid, gene26546-v1.0-hybrid, gene14575-v1.0-hybrid, gene21946-v1.0-hybrid, gene07354-v1.0-hybrid, gene10452-v1.0-hybrid, gene22202-v1.0-hybrid, gene17005-v1.0-hybrid, gene08696-v1.0-hybrid,
gene18414-v1.0-hybrid, gene13793-v1.0-hybrid, gene14251-v1.0-hybrid, gene30178-v1.0-hybrid, gene11089-v1.0-hybrid, gene30350-v1.0-hybrid, gene16424-v1.0-hybrid, gene10981-v1.0-hybrid, gene14606-v1.0-hybrid, gene05004-v1.0-hybrid, gene09584-v1.0-hybrid, gene11025-v1.0-hybrid, gene04454-v1.0-hybrid, gene12495-v1.0-hybrid, gene15753-v1.0-hybrid, gene23748-v1.0-hybrid, gene21509-v1.0-hybrid, gene21652-v1.0-hybrid, gene00788-v1.0-hybrid, gene26709-v1.0-hybrid, gene29363-v1.0-hybrid, gene09564-v1.0-hybrid, gene18785-v1.0-hybrid, gene20032-v1.0-hybrid, gene10441-v1.0-hybrid,
gene06340-v1.0-hybrid, gene14949-v1.0-hybrid, gene05613-v1.0-hybrid, gene21628-v1.0-hybrid, gene30802-v1.0-hybrid, gene28486-v1.0-hybrid, gene22217-v1.0-hybrid, gene20197-v1.0-hybrid, gene33850-v1.0-hybrid, gene26708-v1.0-hybrid, gene18870-v1.0-hybrid, gene31089-v1.0-hybrid, gene32228-v1.0-hybrid, gene17808-v1.0-hybrid, gene22558-v1.0-hybrid, gene20123-v1.0-hybrid, gene30790-v1.0-hybrid, gene13039-v1.0-hybrid, gene20289-v1.0-hybrid, gene31696-v1.0-hybrid, gene30013-v1.0-hybrid, gene16890-v1.0-hybrid, gene23180-v1.0-hybrid, gene29065-v1.0-hybrid, gene01896-v1.0-hybrid,
gene05158-v1.0-hybrid, gene24863-v1.0-hybrid, gene18180-v1.0-hybrid, gene21792-v1.0-hybrid, gene20574-v1.0-hybrid, gene12087-v1.0-hybrid, gene18282-v1.0-hybrid, gene08044-v1.0-hybrid, gene32092-v1.0-hybrid, gene23605-v1.0-hybrid, gene01426-v1.0-hybrid, gene07816-v1.0-hybrid, gene25403-v1.0-hybrid, gene14250-v1.0-hybrid, gene31007-v1.0-hybrid, gene20043-v1.0-hybrid, gene20099-v1.0-hybrid, gene10246-v1.0-hybrid, gene11850-v1.0-hybrid, gene30587-v1.0-hybrid, gene22018-v1.0-hybrid, gene06729-v1.0-hybrid, gene09481-v1.0-hybrid, gene32484-v1.0-hybrid, gene23271-v1.0-hybrid,
gene01526-v1.0-hybrid, gene27937-v1.0-hybrid, gene14742-v1.0-hybrid, gene11823-v1.0-hybrid, gene18144-v1.0-hybrid, gene12323-v1.0-hybrid, gene02024-v1.0-hybrid, gene15493-v1.0-hybrid, gene13089-v1.0-hybrid, gene32415-v1.0-hybrid, gene01504-v1.0-hybrid, gene08945-v1.0-hybrid, gene11456-v1.0-hybrid, gene17188-v1.0-hybrid, gene14710-v1.0-hybrid, gene01126-v1.0-hybrid, gene08950-v1.0-hybrid, gene28607-v1.0-hybrid, gene22251-v1.0-hybrid, gene26233-v1.0-hybrid, gene26684-v1.0-hybrid, gene03972-v1.0-hybrid, gene22322-v1.0-hybrid, gene27267-v1.0-hybrid, gene28635-v1.0-hybrid,
gene29426-v1.0-hybrid, gene00519-v1.0-hybrid, gene30282-v1.0-hybrid, gene06106-v1.0-hybrid, gene03281-v1.0-hybrid, gene16405-v1.0-hybrid, gene14571-v1.0-hybrid, gene10489-v1.0-hybrid, gene15346-v1.0-hybrid, gene24302-v1.0-hybrid, gene22592-v1.0-hybrid, gene14260-v1.0-hybrid, gene05635-v1.0-hybrid, gene15952-v1.0-hybrid, gene00096-v1.0-hybrid, gene03529-v1.0-hybrid, gene21143-v1.0-hybrid, gene08012-v1.0-hybrid, gene23184-v1.0-hybrid, gene02058-v1.0-hybrid, gene20316-v1.0-hybrid, gene07878-v1.0-hybrid, gene26459-v1.0-hybrid, gene22657-v1.0-hybrid, gene23157-v1.0-hybrid,
gene04543-v1.0-hybrid, gene12171-v1.0-hybrid, gene12991-v1.0-hybrid, gene21629-v1.0-hybrid, gene17967-v1.0-hybrid, gene27097-v1.0-hybrid, gene10982-v1.0-hybrid, gene22323-v1.0-hybrid, gene07087-v1.0-hybrid, gene21696-v1.0-hybrid, gene30281-v1.0-hybrid, gene01525-v1.0-hybrid, gene18511-v1.0-hybrid, gene16779-v1.0-hybrid, gene32239-v1.0-hybrid, gene29429-v1.0-hybrid, gene25210-v1.0-hybrid, gene29772-v1.0-hybrid, gene19994-v1.0-hybrid, gene24609-v1.0-hybrid, gene25968-v1.0-hybrid, gene18253-v1.0-hybrid, gene30635-v1.0-hybrid, gene24140-v1.0-hybrid, gene00250-v1.0-hybrid,
gene30844-v1.0-hybrid, gene29002-v1.0-hybrid, gene13161-v1.0-hybrid, gene18145-v1.0-hybrid, gene15457-v1.0-hybrid, gene14546-v1.0-hybrid, gene19645-v1.0-hybrid, gene28824-v1.0-hybrid, gene02516-v1.0-hybrid, gene07810-v1.0-hybrid, gene23580-v1.0-hybrid, gene22324-v1.0-hybrid, gene00293-v1.0-hybrid, gene11552-v1.0-hybrid, gene16626-v1.0-hybrid, gene08011-v1.0-hybrid, gene28011-v1.0-hybrid, gene25169-v1.0-hybrid, gene19449-v1.0-hybrid, gene01843-v1.0-hybrid, gene11275-v1.0-hybrid, gene30301-v1.0-hybrid, gene17446-v1.0-hybrid, gene23552-v1.0-hybrid, gene06755-v1.0-hybrid,
gene15777-v1.0-hybrid, gene08457-v1.0-hybrid, gene18415-v1.0-hybrid, gene30842-v1.0-hybrid, gene13250-v1.0-hybrid, gene14989-v1.0-hybrid, gene13294-v1.0-hybrid, gene09043-v1.0-hybrid, gene24467-v1.0-hybrid, gene30117-v1.0-hybrid, gene14141-v1.0-hybrid, gene18517-v1.0-hybrid, gene27938-v1.0-hybrid, gene32615-v1.0-hybrid, gene26278-v1.0-hybrid, gene28339-v1.0-hybrid, gene15131-v1.0-hybrid, gene24482-v1.0-hybrid, gene25144-v1.0-hybrid, gene23322-v1.0-hybrid, gene30832-v1.0-hybrid, gene07848-v1.0-hybrid, gene18869-v1.0-hybrid, gene19679-v1.0-hybrid, gene18384-v1.0-hybrid,
gene18181-v1.0-hybrid, gene25231-v1.0-hybrid, gene21633-v1.0-hybrid, gene30756-v1.0-hybrid, gene11858-v1.0-hybrid, gene06558-v1.0-hybrid, gene06621-v1.0-hybrid, gene11484-v1.0-hybrid, gene28689-v1.0-hybrid, gene17699-v1.0-hybrid, gene13293-v1.0-hybrid, gene24777-v1.0-hybrid, gene18428-v1.0-hybrid, gene18732-v1.0-hybrid, gene15752-v1.0-hybrid, gene09634-v1.0-hybrid, gene29246-v1.0-hybrid, gene28449-v1.0-hybrid, gene25326-v1.0-hybrid, gene30755-v1.0-hybrid, gene28070-v1.0-hybrid, gene25710-v1.0-hybrid, gene23101-v1.0-hybrid, gene11309-v1.0-hybrid, gene31623-v1.0-hybrid,
gene03075-v1.0-hybrid, gene10588-v1.0-hybrid, gene32162-v1.0-hybrid, gene12058-v1.0-hybrid, gene28887-v1.0-hybrid, gene00895-v1.0-hybrid, gene14129-v1.0-hybrid, gene21455-v1.0-hybrid, gene03806-v1.0-hybrid, gene13638-v1.0-hybrid, gene02309-v1.0-hybrid, gene05448-v1.0-hybrid, gene22709-v1.0-hybrid, gene16948-v1.0-hybrid, gene12013-v1.0-hybrid, gene04324-v1.0-hybrid, gene05821-v1.0-hybrid, gene17914-v1.0-hybrid, gene11345-v1.0-hybrid, gene31894-v1.0-hybrid, gene22455-v1.0-hybrid, gene08032-v1.0-hybrid, gene11399-v1.0-hybrid, gene09606-v1.0-hybrid, gene32282-v1.0-hybrid,
gene17196-v1.0-hybrid, gene02027-v1.0-hybrid, gene25405-v1.0-hybrid, gene32594-v1.0-hybrid, gene19644-v1.0-hybrid, gene11485-v1.0-hybrid, gene26321-v1.0-hybrid, gene00533-v1.0-hybrid, gene30180-v1.0-hybrid, gene21920-v1.0-hybrid
